RNA biosynthesis > transcriptional regulation > transcriptional repression > transcriptional repressor (NF-X1)
Selaginella moellendorffii, MapMan bin assignment (PLAZA 5.0)

Identifier: 15.5.51.5
Parent bin: RNA biosynthesis > transcriptional regulation > transcriptional repression

Genes assigned to this bin (2):
- SMO118G0512
- SMO230G0013
